EMBL GEMs Mycobacterium szulgai DSM 44166, a genome-scale metabolic model of Mycobacterium szulgai DSM 44166: subsystems with one or two reactions
The model file names no subsystems; reactions are grouped by the subsystem or pathway that their identifiers have in BiGG, VMH, KEGG or MetaCyc, so a group may be only a fragment of its pathway.

Benzoate degradation
- CoA + 3-Oxoadipyl-CoA → Acetyl-CoA + Succinyl-CoA in the cytosol. 3-oxoadipyl-CoA thiolase (EC 2.3.1.174), encoded by WP_085670521.1 or WP_085671426.1.

Urea cycle and metabolism of amino groups
- 4-Aminobutanal + H2O + NADP+ → 4-Aminobutanoate + 2 H+ + NADPH in the cytosol. 4-Aminobutyraldehyde:NAD+ oxidoreductase (EC 1.2.1.3), encoded by WP_083113144.1.

Aminosugars metabolism
- N-Acetyl-D-glucosamine 6-phosphate ⇌ N-Acetyl-D-glucosamine 1-phosphate in the cytosol. Phosphoacetylglucosamine mutase (EC 5.4.2.3), encoded by WP_085672406.1.

Carbohydrate Metabolism
- (S)-2-Acetolactate + H+ → CO2 + R Acetoin in the cytosol. Acetolactate decarboxylase (EC 4.1.1.5), encoded by WP_085669635.1.

Propanoate metabolism
- ATP + CoA + Propionate (n-C3:0) → AMP + Propanoyl-CoA + Diphosphate in the cytosol. Acetyl-CoA synthase (propionate) (EC 6.2.1.17), encoded by WP_085670380.1 or WP_085672868.1 or WP_085673775.1.
- ATP + Bicarbonate + Propanoyl-CoA → ADP + H+ + (S)-Methylmalonyl-CoA + Phosphate in the cytosol. Propionyl-CoA carboxylase (EC 6.4.1.3), encoded by WP_085671467.1 or (WP_073876250.1 and WP_085674114.1) or (WP_085671537.1 and WP_085671778.1) or (WP_085671538.1 and WP_085672119.1) or (WP_085671668.1 and WP_085671779.1) or (WP_085671778.1 and WP_085671779.1).

Purine synthesis
- Adenosine + GTP → AMP + GDP + H+ in the cytosol. Adenosine kinase, encoded by WP_085672122.1.
- Adenosine + DGTP → AMP + DGDP + H+ in the cytosol. Adenosine kinase, encoded by WP_085672122.1.

Transport of unknown mechanism
- Acetamide [extracellular space] ⇌ Acetamide [cytosol]. Acetamide transport, extracellular, no gene assigned.

Thiamine metabolism
- 5-amino-1-(5-phospho-D-ribosyl)imidazole + 2 H+ → 4-Amino-5-hydroxymethyl-2-methylpyrimidine + Glycolaldehyde + Phosphate in the cytosol. 4 amino 5 hydroxymethyl 2 methylpyrimidine synthetase, encoded by WP_083114920.1.

IMP Biosynthesis
- 5-amino-1-(5-phospho-D-ribosyl)imidazole + CO2 ⇌ 5-amino-1-(5-phospho-D-ribosyl)imidazole-4-carboxylate + H+ in the cytosol. Phosphoribosylaminoimidazole carboxylase (EC 4.1.1.21), encoded by (WP_085671679.1 and WP_085671680.1) or (WP_085671679.1 and WP_085671696.1).

Murein Recycling
- D-Alanyl-D-alanine + H2O → 2 D-Alanine in the cytosol. D-alanine-D-alanine dipeptidase (EC 3.4.13.22), encoded by WP_085668824.1 or WP_085671332.1.

Glycerolipid metabolism
- D-Glyceraldehyde + H+ + NADPH → Glycerol + NADP+ in the cytosol. Alcohol dehydrogenase  glycerol  NADP (EC 1.1.1.72), encoded by WP_085670675.1 or WP_085671062.1 or WP_085672622.1.
- D-Glyceraldehyde + H2O + NAD+ → (R)-Glycerate + 2 H+ + NADH in the cytosol. D-Glyceraldehyde dehydrogenase (EC 1.2.1.3), encoded by WP_083113144.1 or WP_085672546.1.

Ubiquinone Biosynthesis
- 2-Demethylmenaquinone 8 + S-Adenosyl-L-methionine + H+ → S-Adenosyl-L-homocysteine + Menaquinol 8 in the cytosol. S-adenosylmethione:2-demthylmenaquinone methyltransferase (menaquinone 8), encoded by WP_085670069.1.

Alternate Carbon and Nitrogen source, Amines and Polyamines Metabolism
- Betaine aldehyde + H2O + NADP+ → Glycine betaine + 2 H+ + NADPH in the cytosol. Betaine-aldehyde dehydrogenase (EC 1.2.1.8), no gene assigned.
- H2O + Choline sulfate → Choline + H+ + Sulfate in the cytosol. CHOLINE-SULFATASE-RXN (EC 3.1.6.6), encoded by WP_085669565.1.

Starch and sucrose metabolism
- H2O + Cellobiose → 2 D-Glucose in the cytosol. Beta-glucosidase (EC 3.2.1.74), encoded by WP_085673205.1.
- H2O + Maltose → 2 D-Glucose in the cytosol. Alpha glucosidase (EC 3.2.1.20), encoded by WP_085669831.1.

Cellulose Metabolism
- 2 H2O + Cellulose (n=6 repeating units) → 3 Cellobiose in the cytosol. Celluase, no gene assigned.

Methanogenesis
- H2O + 2 Ferredoxin (oxidized) 2[4Fe-4S] + Carbon monoxide → CO2 + 2 H+ + 2 Ferredoxin (reduced) 2[4Fe-4S] in the cytosol. CODH2r, encoded by WP_085672261.1 and WP_085672262.1 and WP_085672302.1.

Pyrimidine metabolism
- CTP + H+ + H2O → Ammonium + UTP in the cytosol. DCTP deaminase (EC 3.5.4.13), encoded by WP_083115703.1.

Secondary transporters
- 2-Dehydro-3-deoxy-D-gluconate [extracellular space] + H+ [extracellular space] ⇌ 2-Dehydro-3-deoxy-D-gluconate [cytosol] + H+ [cytosol]. 2-dehydro-3-deoxy-D-gluconate transport via proton symport, reversible, no gene assigned.
- H+ [extracellular space] + D-Sorbitol [extracellular space] → H+ [cytosol] + D-Sorbitol [cytosol]. D sorbitol transport in via proton symport, no gene assigned.

Folate biosynthesis
- Dihydroneopterin → Glycolaldehyde + 2 Amino 4 hydroxy 6 hydroxymethyl 7 8 dihydropteridine in the cytosol. Dihydroneopterin aldolase, no gene assigned.

UTP/CTP de novo Synthesis
- (S)-Dihydroorotate + Menaquinone 6 ⇌ Orotate + Menaquinol 6 in the cytosol. DHORD3 (EC 1.3.3.1), encoded by WP_085670468.1.

Methane metabolism
- Formate + NAD+ → CO2 + NADH in the cytosol. Formate dehydrogenase (EC 1.2.1.2), encoded by WP_085670415.1 and WP_085670416.1.

Phosphate and sulfur
- O2 + Flavin mononucleotide reduced + Hexanesulfonate → FMN + H+ + H2O + Sulfite + Hexanal in the cytosol. FMN dependent monooxygenase  hexanesulfonate, encoded by WP_085668731.1.
- O2 + Taurine + Flavin mononucleotide reduced → FMN + H+ + H2O + Sulfite + Aminoacetaldehyde in the cytosol. FMN dependent monooxygenase  taurine, encoded by WP_085668731.1.

Photosynthesis
- H+ + NADP+ + 2 Reduced ferredoxin ⇌ NADPH + 2 Oxidized ferredoxin in the cytosol. Ferredoxin---NADP+ reductase (EC 1.18.1.2), no gene assigned.

Respiratory chain
- NADP+ + Reduced ferredoxin ⇌ H+ + NADPH + Oxidized ferredoxin in the cytosol. FRDO (EC 1.18.1.2), encoded by WP_085669815.1 and WP_085669816.1.

Glycine, serine and threonine metabolism
- Glycine + H+ + Lipoylprotein → CO2 + S Aminomethyldihydrolipoylprotein in the cytosol. Glycine-cleavage complex (EC 1.4.4.2), encoded by WP_085669216.1.

One carbon pool by folate
- 5,6,7,8-Tetrahydrofolate + S Aminomethyldihydrolipoylprotein → 5,10-Methylenetetrahydrofolate + Ammonium + Dihydrolipolprotein in the cytosol. Glycine cleavage complex (EC 2.1.2.10), encoded by WP_085672074.1.

Galactose metabolism
- H2O + Tryptophanyl-beta-D-glucuronide → D-Glucuronate + H+ + L-Tryptophan in the cytosol. Beta-glucuronidase (tryptophanyl), no gene assigned.
- L-Tryptophan + UDP-D-glucuronate ⇌ UDP + Tryptophanyl-beta-D-glucuronide in the cytosol. Glucuronosyltransferase (tryptophanyl), no gene assigned.

Glucan Metabolism
- 3 H2O + Beta-1,3/1,4-glucan (Barley, n=4, Glc beta1->3,4 Glc) → 4 D-Glucose in the cytosol. Glucan hydrolysis by beta-1,4- and beta-1,3 glucosidase, encoded by WP_085673205.1.
- 5 H2O + Beta-1,3/1,4-glucan (Barley, n=6, Glc beta1->3,4 Glc) → 6 D-Glucose in the cytosol. Glucan hydrolysis by beta-1,4- and beta-1,3 glucosidase, encoded by WP_085673205.1.

Glyoxylate and dicarboxylate metabolism
- Glycolate + O2 → Glyoxylate + Hydrogen peroxide in the cytosol. Glycolate oxidase (EC 1.1.3.15), encoded by WP_085670475.1 or WP_085672746.1.
- Glyoxylate + H2O + NAD+ → 2 H+ + NADH + Oxalate in the cytosol. Glyoxylate oxidase, encoded by WP_083113144.1 or WP_085672546.1.

Glycine, serine, alanine, and threonine metabolism
- L-2-Amino-3-oxobutanoate + CoA → Acetyl-CoA + Glycine in the cytosol. Glycine C acetyltransferase  irreversible (EC 2.3.1.37), encoded by WP_085668998.1.
- L-Homoserine + NAD+ ⇌ L-Aspartate 4-semialdehyde + H+ + NADH in the cytosol. HSDx (EC 1.1.1.3), encoded by WP_085673860.1.

Glyoxylate Metabolism
- ATP + (R)-Glycerate → 3-Phospho-D-glycerate + ADP + H+ in the cytosol. Glycerate kinase (EC 2.7.1.31), encoded by WP_085672068.1.
- ATP + CoA + Oxalate → AMP + Oxalyl-CoA + Diphosphate in the cytosol. OXACOAL (EC 6.2.1.8), no gene assigned.

Calvin cycle/Pentose phosphate pathway
- (R)-S-Lactoylglutathione ⇌ Reduced glutathione + Methylglyoxal in the cytosol. Glyoxalase I; Ni-dependent (EC 4.4.1.5), encoded by WP_085669944.1.

Glutathione metabolism
- Reduced glutathione + H2O → Cys-Gly + L-Glutamate in the cytosol. Glutathione hydralase (periplasmic) (EC 3.4.19, 3.4.19.13), no gene assigned.

Tyrosine metabolism
- 2-Hydroxyhepta-2-4-dienedioate ⇌ 2-Oxohept-3-ene-1,7-dioate in the cytosol. 2-hydroxyhepta-2,4-diene-1,7-dioate isomerase, encoded by WP_085669011.1 or WP_085673616.1.
- H2O + 2-Oxohept-3-ene-1,7-dioate → 2,4-Dihydroxyhept-2-enedioate in the cytosol. 2-oxo-hept-3-ene-1,7-dioate hydratase (EC 4.2.1.-), encoded by WP_085670224.1.

Terpenoid backbone biosynthesis
- Hydroxymethylglutaryl CoA → Acetoacetate + Acetyl-CoA in the cytosol. Hydroxymethylglutaryl-CoA lyase (EC 4.1.3.4), encoded by WP_085669467.1.

Channel-type facilitator
- Potassium [cytosol] + H+ [extracellular space] → H+ [cytosol] + Potassium [extracellular space]. Potassium transport out via proton antiport, encoded by WP_085670753.1.
- Nitrite [cytosol] → Nitrite [extracellular space]. Nitrite transport, extracellular, encoded by WP_085672216.1 or (WP_085668911.1 and WP_085670638.1).

Laminarine Metabolism
- H2O + Laminaribiose → 2 D-Glucose in the cytosol. Laminaribiase, encoded by WP_085673205.1.

Fructose and mannose metabolism
- GTP + H+ + D-Mannose 1-phosphate → GDP-D-mannose + Diphosphate in the cytosol. Mannose 1 phosphate guanylyltransferase (EC 2.7.7.13), encoded by WP_085671691.1.
- NAD+ + D-Sorbitol → D-Fructose + H+ + NADH in the cytosol. D sorbitol dehydrogenase  D fructose producing (EC 1.1.1.15), encoded by WP_085673471.1.

Inositol phosphate metabolism
- D-Glucose 6-phosphate → 1D-myo-Inositol 1-phosphate in the cytosol. Myo Inositol 1 phosphate synthase (EC 5.5.1.4), encoded by WP_085669737.1 or WP_085672085.1 or WP_085672340.1.

1 2 Propanediol Catabolism
- CoA + NAD+ + Propanal ⇌ H+ + NADH + Propanoyl-CoA in the cytosol. Methylmalonate-semialdehyde dehydrogenase (propanol) (EC 1.2.1.87), encoded by WP_085672375.1.

Inositol Metabolism
- CoA + Malonate semialdehyde + NAD+ → Acetyl-CoA + CO2 + NADH in the cytosol. Methylmalonate-semialdehyde dehydrogenase (malonic semialdehyde) (EC 1.2.1.27), encoded by WP_085672375.1.

Mannitol Metabolism
- NAD+ + D-Mannitol → D-Fructose + H+ + NADH in the cytosol. Mannitol dehydrogenase (fructose) (EC 1.1.1.67), encoded by WP_085672354.1.
- NAD+ + D-Mannitol ⇌ H+ + D-Mannose + NADH in the cytosol. Mannitol dehydrogenase (EC 1.1.1.255), encoded by WP_085672354.1.

Sugar Metabolism
- Maltoheptaose → Maltooligosyltrehalose in the cytosol. MOTS, encoded by WP_085673401.1.
- H2O + Maltooligosyltrehalose → Maltopentaose + Trehalose in the cytosol. MOTH, encoded by WP_085673403.1.

Energy Metabolism
- 3 H+ [cytosol] + NADH [cytosol] + Ubiquinone [cytosol] → NAD+ [cytosol] + 2 H+ [extracellular space] + Ubiquinol [cytosol]. NADH dehydrogenase, encoded by WP_085668489.1.
- FADH2 + Ubiquinone → FAD + Ubiquinol in the cytosol. Succinate dehydrogenase cytochrome b, encoded by WP_085671320.1.

NAD Metabolism
- ATP + Deamino-NAD+ + L-Glutamine + H2O → AMP + L-Glutamate + H+ + NAD+ + Diphosphate in the cytosol. Nicotinate-mononucleotide adenylyltransferase (EC 6.3.5.1), encoded by WP_085670293.1.

Nicotinate and nicotinamide metabolism
- H+ + Nicotinate + 5-Phospho-alpha-D-ribose 1-diphosphate → Nicotinate D-ribonucleotide + Diphosphate in the cytosol. NAPRTase (EC 2.4.2.11), encoded by WP_085673798.1.

Purine metabolism
- ATP + IDP → ADP + ITP in the cytosol. Nucleoside diphosphate kinase  ATPIDP (EC 2.7.4.6), encoded by WP_083115583.1.

Other
- H+ + Ammonia ⇌ Ammonium in the cytosol. Ammomnium proton dissociation, spontaneous (no gene).

Biomass and maintenance functions
- ATP + H2O → ADP + H+ + Phosphate in the cytosol. Nucleoside-triphosphatase (ATP) (EC 3.6.4.9), encoded by WP_085670555.1 or WP_085670761.1 or WP_085672276.1.
- ATP + H2O → ADP + H+ + Phosphate in the cytosol. ATP maintenance requirement (EC 3.6.1.15, 3.6.1.3, 3.6.1.5), spontaneous (no gene).

Gluconeogenesis
- H+ + Pyruvate + Lipoamide → CO2 + S-Acetyldihydrolipoamide in the cytosol. Pyruvate dehydrogenase (lipoamide) (EC 1.2.4.1), encoded by WP_083113138.1 or WP_085668593.1 or (WP_085671542.1 and WP_085671543.1).
- CoA + S-Acetyldihydrolipoamide ⇌ Acetyl-CoA + Dihydrolipoamide in the cytosol. Pyruvate dehydrogenase (dihydrolipoamide) reversible (EC 2.3.1.12), encoded by WP_085671544.1.

Phenylalanine metabolism
- H+ + L-Phenylalanine → CO2 + Phenethylamine in the cytosol. L-Phenylalanine carboxy-lyase (EC 4.1.1.53), encoded by WP_085671219.1.
- H2O + O2 + Phenethylamine → Hydrogen peroxide + Ammonium + Phenylacetaldehyde in the cytosol. Phenethylamine oxidase (EC 1.4.3.6), no gene assigned.

Respiration
- ATP + Diphosphate → ADP + Inorganic triphosphate in the cytosol. Polyphosphate kinase, encoded by WP_085668993.1 or WP_085670755.1.
- ATP + Phosphate → ADP + Diphosphate in the cytosol. Polyphosphate kinase, encoded by WP_085670755.1.

CoA Biosynthesis
- D-4'-Phosphopantothenate + ATP + L-Cysteine → N-((R)-4-Phosphopantothenoyl)-L-cysteine + AMP + H+ + Diphosphate in the cytosol. 4'-Phosphopantothenate:L-cysteine ligase (EC 6.3.2.5), encoded by WP_085671202.1.

Vitamin B6 metabolism
- O2 + Pyridoxine → Hydrogen peroxide + Pyridoxal in the cytosol. Pyridoxine oxidase (EC 1.4.3.5), encoded by WP_085670591.1 or WP_085672414.1.

Pyridoxine Metabolism
- 2 Hydrogen peroxide + Pyridoxamine → 2 H2O + Ammonium + 0.5 O2 + Pyridoxal in the cytosol. Pyridoxal oxidase (EC 1.4.3.5), encoded by WP_085670591.1.

Nucleotides
- ATP + H+ + Sulfate → Adenosine 5'-phosphosulfate + Diphosphate in the cytosol. Sulfate adenylyltransferase (EC 2.7.7.4), encoded by WP_085672590.1 and WP_085672591.1.

Cofactor Metabolism
- Isochorismate + Succinic semialdehyde → 2-Succinyl-6-hydroxy-2,4-cyclohexadiene-1-carboxylate + Pyruvate in the cytosol. SHCHCS, encoded by WP_085669954.1.
- Fe2+ + Sirohydrochlorin 2 → 2 H+ + Siroheme in the cytosol. SHCHF2, encoded by WP_085669332.1.

Oxidoreduction of electron transfer metabolites
- H+ + NADPH + Succinyl-CoA ⇌ CoA + NADP+ + Succinic semialdehyde in the cytosol. Succinyl-coA reductase (NADPH) (EC 1.2.1.76), encoded by WP_085672150.1.

Cofactor and Prosthetic Group Metabolism
- Hydrogen peroxide + Reduced thioredoxin → 2 H2O + Oxidized thioredoxin in the cytosol. Hydrogen peroxide reductase (thioredoxin) (EC 1.11.1.16), encoded by (WP_085668400.1 and WP_085671514.1) or (WP_085671514.1 and WP_085671918.1) or (WP_085671514.1 and WP_085672012.1).

Tryptophan metabolism
- 2-Oxoglutarate + L-Tryptophan ⇌ L-Glutamate + Indolepyruvate in the cytosol. Tryptophan transaminase (EC 2.6.1.27), encoded by WP_085672743.1 or WP_085673497.1.

UREA CYCLE
- 2 H+ + H2O + Urea → CO2 + 2 Ammonium in the cytosol. Urease (EC 3.5.1.5), encoded by WP_085669201.1 and WP_085669202.1 and WP_085669242.1.

Nucleotides and nucleic acids
- 2 H2O + O2 + Urate → Allantoin + CO2 + Hydrogen peroxide in the cytosol. Uricase (EC 1.7.3.3), no gene assigned.

Xylan Metabolism
- 2 H2O + Xylotriose ⇌ 3 D-Xylose in the cytosol. Exo-xylosidase, encoded by WP_085673205.1.
- H2O + Xylobiose ⇌ 2 D-Xylose in the cytosol. Exo-xylosidase, encoded by WP_085673205.1.